Pathway: Ribosome - Qipengyuania aurantiaca
KEGG pathway qar03010
Organism: Qipengyuania aurantiaca (Prokaryotes > Bacteria > Alphaproteobacteria > Qipengyuania)
Projected from a reference pathway through KEGG orthologs, so not all of it need apply to this organism.
Only part of this genome's gene assignments is listed here.
Class: Genetic Information Processing > Translation

## Genes
* rplA (K3148_02745): large subunit ribosomal protein L1 [K02863]
* rplJ (K3148_04045): large subunit ribosomal protein L10 [K02864]
* rplK (K3148_02750): large subunit ribosomal protein L11 [K02867]
* rplN (K3148_11215): large subunit ribosomal protein L14 [K02874]
* rplO (K3148_11260): large subunit ribosomal protein L15 [K02876]
* rplP (K3148_11200): large subunit ribosomal protein L16 [K02878]
* rplQ (K3148_11300): large subunit ribosomal protein L17 [K02879]
* rplR (K3148_11245): large subunit ribosomal protein L18 [K02881]
* rplB (K3148_11180): large subunit ribosomal protein L2 [K02886]
* rplT (K3148_04690): large subunit ribosomal protein L20 [K02887]
* rplU (K3148_09950): large subunit ribosomal protein L21 [K02888]
* rplV (K3148_11190): large subunit ribosomal protein L22 [K02890]
* rplX (K3148_11220): large subunit ribosomal protein L24 [K02895]
* rpmA (K3148_09955): large subunit ribosomal protein L27 [K02899]
* rpmB (K3148_05665): large subunit ribosomal protein L28 [K02902]
* rpmC (K3148_11205): large subunit ribosomal protein L29 [K02904]
* rplC (K3148_11165): large subunit ribosomal protein L3 [K02906]
* rpmD (K3148_11255): large subunit ribosomal protein L30 [K02907]
* rpmE (K3148_10615): large subunit ribosomal protein L31 [K02909]
* rpmF (K3148_00915): large subunit ribosomal protein L32 [K02911]
* rpmG (K3148_06780): large subunit ribosomal protein L33 [K02913]
* rpmH (K3148_07840): large subunit ribosomal protein L34 [K02914]
* rpmI (K3148_04695): large subunit ribosomal protein L35 [K02916]
* ykgO (K3148_07800): large subunit ribosomal protein L36 [K02919]
* rplD (K3148_11170): large subunit ribosomal protein L4 [K02926]
* rplE (K3148_11225): large subunit ribosomal protein L5 [K02931]
* rplL (K3148_04050): large subunit ribosomal protein L7/L12 [K02935]
* rplI (K3148_13355): large subunit ribosomal protein L9 [K02939]
* rpsA (K3148_13510): small subunit ribosomal protein S1 [K02945]
* rpsK (K3148_11290): small subunit ribosomal protein S11 [K02948]
* rpsL (K3148_11140): small subunit ribosomal protein S12 [K02950]
* rpsM (K3148_11285): small subunit ribosomal protein S13 [K02952]
* rpsN (K3148_11230): small subunit ribosomal protein S14 [K02954]
* rpsO (K3148_09065): small subunit ribosomal protein S15 [K02956]
* rpsP (K3148_13470): small subunit ribosomal protein S16 [K02959]
* rpsQ (K3148_11210): small subunit ribosomal protein S17 [K02961]
* rpsR (K3148_13350): small subunit ribosomal protein S18 [K02963]
* rpsS (K3148_11185): small subunit ribosomal protein S19 [K02965]
* rpsB (K3148_10550): small subunit ribosomal protein S2 [K02967]
* rpsT (K3148_07940): small subunit ribosomal protein S20 [K02968]
* rpsU (K3148_02075): small subunit ribosomal protein S21 [K02970]
* rpsC (K3148_11195): small subunit ribosomal protein S3 [K02982]
* rpsD (K3148_13600): small subunit ribosomal protein S4 [K02986]
* rpsE (K3148_11250): small subunit ribosomal protein S5 [K02988]
* rpsF (K3148_13345): small subunit ribosomal protein S6 [K02990]
* rpsG (K3148_11145): small subunit ribosomal protein S7 [K02992]
* rpsH (K3148_11235): small subunit ribosomal protein S8 [K02994]
* rpsI (K3148_05485): small subunit ribosomal protein S9 [K02996]
